Methionine biosynthesis in Candidatus Nitronauta litoralis

Genome GCA_015698285.1 (Other_Bacteria); 4 of 10 orthologous groups present.

- ThrA, Homoserine dehydrogenase (COG0460; EC 1.1.1.3): G3M70_17350 (QPJ63545.1, 434 aa)
- MetH1, Methionine synthase I (cobalamin-dependent), methyltransferase domain (COG0646; EC 2.1.1.13): G3M70_04330 (QPJ61155.1, 1208 aa)
- MetH2, Methionine synthase I, cobalamin-binding domain (COG1410; EC 2.1.1.13): G3M70_04330 (QPJ61155.1, 1208 aa)
- MetK, S-adenosylmethionine synthetase (COG0192; EC 2.5.1.6): G3M70_17435 (QPJ63562.1, 386 aa)
Not found in this genome: MetA (COG1897), MetC (COG0626), MET2 (COG2021), MET17 (COG2873), MetE (COG0620), MetK2 (COG1812)
